EMBL GEMs Actinomadura oligospora ATCC 43269, a genome-scale metabolic model of Actinomadura oligospora ATCC 43269: subsystems with one or two reactions
The model file names no subsystems; reactions are grouped by the subsystem or pathway that their identifiers have in BiGG, VMH, KEGG or MetaCyc, so a group may be only a fragment of its pathway.

Glycolysis
- ATP + 2 H+ + 2-Dehydro-D-gluconate → ADP + 6-Phospho-2-dehydro-D-gluconate in the cytosol. Dehydrogluconokinase (EC 2.7.1.13), encoded by WP_084337135.1.
- NADPH + 6-Phospho-2-dehydro-D-gluconate ⇌ 6-Phospho-D-gluconate + 2 H+ + NADP+ in the cytosol. Phosphogluconate 2 dehydrogenase (EC 1.1.1.43), encoded by WP_026414054.1.

Ubiquinone and other terpenoid-quinone biosynthesis
- 2-Oxoglutarate + H+ + Isochorismate → 2-Succinyl-6-hydroxy-2,4-cyclohexadiene-1-carboxylate + CO2 + Pyruvate in the cytosol. 2 succinyl 6 hydroxy 2 4 cyclohexadiene 1 carboxylate synthase (EC 2.2.1.9, 2.5.1.64, 4.1.1.71), encoded by WP_026416550.1.

PHAs Metabolism
- (R)-3-Hydroxyoctanoyl-[acyl-carrier protein] + CoA ⇌ Acyl carrier protein + (R)-Hydroxyoctanoyl-CoA in the cytosol. 3 Hydroxyacyl ACPCoA Transacylase, no gene assigned.
- 3-Oxooctanoyl-CoA + H+ + NADPH ⇌ NADP+ + (R)-Hydroxyoctanoyl-CoA in the cytosol. 3R  3 Hydroxyacyl CoANADP oxidoreductase (EC 1.1.1.36), encoded by WP_026416410.1.

Benzoate degradation
- CoA + 3-Oxoadipyl-CoA → Acetyl-CoA + Succinyl-CoA in the cytosol. 3-oxoadipyl-CoA thiolase (EC 2.3.1.174), encoded by WP_026412705.1.

Aminosugars metabolism
- N-Acetyl-D-glucosamine 6-phosphate ⇌ N-Acetyl-D-glucosamine 1-phosphate in the cytosol. Phosphoacetylglucosamine mutase (EC 5.4.2.3), encoded by WP_026415294.1.

Nucleotides
- DAMP + DATP ⇌ 2 DADP in the cytosol. Adenylate kinase (d form), encoded by WP_026415308.1.
- ATP + H+ + Sulfate → Adenosine 5'-phosphosulfate + Diphosphate in the cytosol. Sulfate adenylyltransferase (EC 2.7.7.4), encoded by WP_026414382.1 and WP_026414383.1.

Purine synthesis
- Adenosine + GTP → AMP + GDP + H+ in the cytosol. Adenosine kinase, encoded by WP_026411719.1.
- Adenosine + DGTP → AMP + DGDP + H+ in the cytosol. Adenosine kinase, encoded by WP_026411719.1.

Transport of unknown mechanism
- Acetamide [extracellular space] ⇌ Acetamide [cytosol]. Acetamide transport, extracellular, no gene assigned.

Coenzymes and prosthetic groups
- 5-amino-1-(5-phospho-D-ribosyl)imidazole + H2O → 4-Amino-5-hydroxymethyl-2-methylpyrimidine + Glycolaldehyde + 0.5 O2 + Phosphate in the cytosol. 4 amino 5 hydroxymethyl 2 methylpyrimidine synthetase, encoded by WP_026416589.1.

IMP Biosynthesis
- 5-amino-1-(5-phospho-D-ribosyl)imidazole + CO2 ⇌ 5-amino-1-(5-phospho-D-ribosyl)imidazole-4-carboxylate + H+ in the cytosol. Phosphoribosylaminoimidazole carboxylase (EC 4.1.1.21), encoded by (WP_026415609.1 and WP_084338560.1) or (WP_026415689.1 and WP_084338560.1).

Glycerolipid metabolism
- D-Glyceraldehyde + H+ + NADPH → Glycerol + NADP+ in the cytosol. Alcohol dehydrogenase  glycerol  NADP (EC 1.1.1.72), encoded by WP_026412581.1 or WP_026413014.1.
- D-Glyceraldehyde + H2O + NAD+ → (R)-Glycerate + 2 H+ + NADH in the cytosol. D-Glyceraldehyde dehydrogenase (EC 1.2.1.3), encoded by WP_026413602.1 or WP_026415126.1.

Tryptophan metabolism
- H2O + NAD+ + Indole 3 acetaldehyde → 2 H+ + NADH + Indole 3 acetate in the cytosol. Aldehyde dehydrogenase (indole-3-acetaldehyde, NAD) (EC 1.2.1.3), encoded by WP_026413602.1.
- 2-Oxoglutarate + L-Tryptophan ⇌ L-Glutamate + Indolepyruvate in the cytosol. Tryptophan transaminase (EC 2.6.1.27), encoded by WP_026413002.1 or WP_034482709.1 or WP_051466603.1 or WP_051467706.1 or WP_084337301.1 or WP_084337585.1.

Ubiquinone Biosynthesis
- 2-Demethylmenaquinone 8 + S-Adenosyl-L-methionine + H+ → S-Adenosyl-L-homocysteine + Menaquinol 8 in the cytosol. S-adenosylmethione:2-demthylmenaquinone methyltransferase (menaquinone 8), encoded by WP_026414221.1.

Starch metabolism
- 199 H2O + Amylose (n=300 repeat units, alpha-1,4-glc) → 100 D-Glucose + 100 Maltose in the extracellular space. Amylose hydrolysis by alpha-1,4-amylase, encoded by WP_084338185.1.

ATP-driven transport
- ATP [cytosol] + H2O [cytosol] + L-Arginine [extracellular space] → ADP [cytosol] + L-Arginine [cytosol] + H+ [cytosol] + Phosphate [cytosol]. L-arginine transport via ABC system (EC 3.6.3.21), encoded by WP_026412887.1 and WP_026413776.1 and WP_026414695.1.

Urea cycle/amino group metabolism
- L-Arginine + H2O → Ornithine + Urea in the cytosol. Arginase (EC 3.5.3.1), encoded by WP_026415245.1 or WP_051466931.1.

Alternate Carbon and Nitrogen source, Amines and Polyamines Metabolism
- Betaine aldehyde + H2O + NADP+ → Glycine betaine + 2 H+ + NADPH in the cytosol. Betaine-aldehyde dehydrogenase (EC 1.2.1.8), encoded by WP_026413600.1.

Butanoate metabolism
- NAD+ + R R 2 3 Butanediol ⇌ H+ + NADH + R Acetoin in the cytosol. R R  butanediol dehydrogenase (EC 1.1.1.4), encoded by WP_026413241.1.
- CO2 + H2O ⇌ H+ + Bicarbonate in the cytosol. HCO3 equilibration reaction (EC 4.2.1.1), encoded by WP_034489586.1 or WP_064743904.1 (can also be spontaneous).

Glycerolipid Synthesis
- H2O + CDP-Diacylglycerol Hp specific → CMP + 2 H+ + Phosphatidic acid Hp specific in the cytosol. CDAPPA HP (EC 3.6.1.26), no gene assigned.
- CTP + H+ + Phosphatidic acid Hp specific ⇌ Diphosphate + CDP-Diacylglycerol Hp specific in the cytosol. DASYN HP (EC 2.7.7.41), encoded by WP_084336733.1.

Pyrimidine metabolism
- DCMP + H+ + H2O ⇌ DUMP + Ammonium in the cytosol. DCMP deaminase (EC 3.5.4.12), encoded by WP_034488118.1.
- CTP + H+ + H2O → Ammonium + UTP in the cytosol. DCTP deaminase (EC 3.5.4.13), encoded by WP_026412711.1.

Secondary transporters
- 2-Dehydro-3-deoxy-D-gluconate [extracellular space] + H+ [extracellular space] ⇌ 2-Dehydro-3-deoxy-D-gluconate [cytosol] + H+ [cytosol]. 2-dehydro-3-deoxy-D-gluconate transport via proton symport, reversible, no gene assigned.
- H+ [extracellular space] + D-Sorbitol [extracellular space] → H+ [cytosol] + D-Sorbitol [cytosol]. D sorbitol transport in via proton symport, no gene assigned.

Folate biosynthesis
- Dihydroneopterin → Glycolaldehyde + 2 Amino 4 hydroxy 6 hydroxymethyl 7 8 dihydropteridine in the cytosol. Dihydroneopterin aldolase, encoded by WP_026414148.1.

UTP/CTP de novo Synthesis
- (S)-Dihydroorotate + Menaquinone 6 ⇌ Orotate + Menaquinol 6 in the cytosol. DHORD3 (EC 1.3.3.1), encoded by WP_026412784.1.

Phenylacetyl-CoA pathway
- CoA + 2 H2O + 1,2-Dihydroxy-1,2-dihydrophenylacetyl-CoA → (3S)-3-Hydroxyadipyl-CoA + Acetyl-CoA + H+ + H2 in the cytosol. 1,2-Dihydroxy-1,2-dihydrophenylacetyl-CoA Hydratase/Isomerase/Ketothiolase complex, encoded by WP_026412705.1 and WP_026413914.1 and WP_026416632.1.

Methane metabolism
- Formate + NAD+ → CO2 + NADH in the cytosol. Formate dehydrogenase (EC 1.2.1.2), encoded by WP_026410951.1 and WP_051468294.1.

Wood Ljungadhl Pathway
- CO2 + H+ + Ferredoxin (reduced form 4:2) → Formate + Ferredoxin (oxidized form 4:2) in the cytosol. Formate Dehydrogenase(Ferredoxin dependent), encoded by WP_026413648.1.

Respiratory chain
- NADP+ + Reduced ferredoxin ⇌ H+ + NADPH + Oxidized ferredoxin in the cytosol. FRDO (EC 1.18.1.2), encoded by WP_026414250.1 and WP_084338026.1.
- D-Lactate + Menaquinone 6 → Pyruvate + Menaquinol 6 in the cytosol. LDH D1, encoded by WP_064744015.1.

One carbon pool by folate
- 5,6,7,8-Tetrahydrofolate + S Aminomethyldihydrolipoylprotein → 5,10-Methylenetetrahydrofolate + Ammonium + Dihydrolipolprotein in the cytosol. Glycine cleavage complex (EC 2.1.2.10), encoded by WP_026415955.1.

Glucan Metabolism
- 3 H2O + Beta-1,3/1,4-glucan (Barley, n=4, Glc beta1->3,4 Glc) → 4 D-Glucose in the cytosol. Glucan hydrolysis by beta-1,4- and beta-1,3 glucosidase, encoded by WP_084336874.1.
- 5 H2O + Beta-1,3/1,4-glucan (Barley, n=6, Glc beta1->3,4 Glc) → 6 D-Glucose in the cytosol. Glucan hydrolysis by beta-1,4- and beta-1,3 glucosidase, encoded by WP_084336874.1.

Glycogen Metabolism
- 1124 H2O + Glycogen (n=1500 repeat units) (glc alpha 1,4/6 glc) → 750 D-Glucose + 375 Maltose in the extracellular space. Glycogen hydrolysis by samylases, encoded by WP_084338185.1.

Calvin cycle/Pentose phosphate pathway
- (R)-S-Lactoylglutathione ⇌ Reduced glutathione + Methylglyoxal in the cytosol. Glyoxalase I; Ni-dependent (EC 4.4.1.5), encoded by WP_026416294.1.

Purine metabolism
- Guanosine + H2O → Guanine + D-Ribose in the cytosol. Gnnuc (EC 3.2.2.8), encoded by WP_051468610.1.
- ATP + IDP → ADP + ITP in the cytosol. Nucleoside diphosphate kinase  ATPIDP (EC 2.7.4.6), encoded by WP_026416239.1.

Putative Transporters
- 3-hydroxycinnamic acid [extracellular space] + H+ [extracellular space] ⇌ 3-hydroxycinnamic acid [cytosol] + H+ [cytosol]. 3-hydroxycinnamic acid transport via proton symport, reversible, encoded by WP_034484275.1.
- 3-(3-hydroxy-phenyl)propionate [extracellular space] + H+ [extracellular space] ⇌ 3-(3-hydroxy-phenyl)propionate [cytosol] + H+ [cytosol]. 3-(3-hydroxyphenyl)propionate transport via proton symport, reversible, encoded by WP_034484275.1.

Terpenoid backbone biosynthesis
- Hydroxymethylglutaryl CoA → Acetoacetate + Acetyl-CoA in the cytosol. Hydroxymethylglutaryl-CoA lyase (EC 4.1.3.4), encoded by WP_026414891.1.

Laminarine Metabolism
- H2O + Laminaribiose → 2 D-Glucose in the cytosol. Laminaribiase, encoded by WP_084336874.1.

Photosynthesis
- H+ + NADPH + 0.5 O2 → H2O + NADP+ in the cytosol. Mehler reaction (EC 1.6.3.2), encoded by WP_034486238.1.

Inositol phosphate metabolism
- D-Glucose 6-phosphate → 1D-myo-Inositol 1-phosphate in the cytosol. Myo Inositol 1 phosphate synthase (EC 5.5.1.4), encoded by WP_026412382.1.

1 2 Propanediol Catabolism
- CoA + NAD+ + Propanal ⇌ H+ + NADH + Propanoyl-CoA in the cytosol. Methylmalonate-semialdehyde dehydrogenase (propanol) (EC 1.2.1.87), encoded by WP_026412087.1.

Inositol Metabolism
- CoA + Malonate semialdehyde + NAD+ → Acetyl-CoA + CO2 + NADH in the cytosol. Methylmalonate-semialdehyde dehydrogenase (malonic semialdehyde) (EC 1.2.1.27), encoded by WP_026412087.1.

Sugar Metabolism
- Maltoheptaose → Maltooligosyltrehalose in the cytosol. MOTS, encoded by WP_034488581.1.
- H2O + Maltooligosyltrehalose → Maltopentaose + Trehalose in the cytosol. MOTH, encoded by WP_026415606.1.

NAD Metabolism
- ATP + Deamino-NAD+ + L-Glutamine + H2O → AMP + L-Glutamate + H+ + NAD+ + Diphosphate in the cytosol. Nicotinate-mononucleotide adenylyltransferase (EC 6.3.5.1), encoded by WP_026414265.1.
- H2O + NMN → Phosphate + N Ribosylnicotinamide C11H15N2O5 in the cytosol. Nicotinamide ribonucleotide phosphohydrolase (EC 3.1.3.5), no gene assigned.

Nicotinate and nicotinamide metabolism
- H+ + Nicotinate + 5-Phospho-alpha-D-ribose 1-diphosphate → Nicotinate D-ribonucleotide + Diphosphate in the cytosol. NAPRTase (EC 2.4.2.11), encoded by WP_026415902.1.

Channel-type facilitator
- Nitrite [cytosol] → Nitrite [extracellular space]. Nitrite transport, extracellular, encoded by WP_026416566.1.

Other
- H+ + Ammonia ⇌ Ammonium in the cytosol. Ammomnium proton dissociation, spontaneous (no gene).

Biomass and maintenance functions
- ATP + H2O → ADP + H+ + Phosphate in the cytosol. Nucleoside-triphosphatase (ATP) (EC 3.6.4.9), encoded by WP_026412697.1 or WP_026412984.1 or WP_026413811.1 or WP_084337057.1.
- ATP + H2O → ADP + H+ + Phosphate in the cytosol. ATP maintenance requirement (EC 3.6.1.15, 3.6.1.3, 3.6.1.5), spontaneous (no gene).

Nitrite metabolism
- Nitrate + Reduced thioredoxin → H2O + Nitrite + Oxidized thioredoxin in the cytosol. NTRARz, encoded by WP_026415474.1.

Glutathione metabolism
- ATP + 2 H2O + 5-Oxoproline → ADP + L-Glutamate + H+ + Phosphate in the cytosol. 5-Oxoproline amidohydrolase (ATP-hydrolysing) (ir) (EC 3.5.2.9), encoded by WP_026412067.1 or WP_051467064.1.

Photorespiration/Glyoxylate Degredation
- H+ + Oxalate → CO2 + Formate in the cytosol. Oxalate decarboxylase (EC 4.1.1.2), encoded by WP_026415767.1.

Gluconeogenesis
- H+ + Pyruvate + Lipoamide → CO2 + S-Acetyldihydrolipoamide in the cytosol. Pyruvate dehydrogenase (lipoamide) (EC 1.2.4.1), encoded by WP_026416026.1 or (WP_026412755.1 and WP_051467466.1).
- CoA + S-Acetyldihydrolipoamide ⇌ Acetyl-CoA + Dihydrolipoamide in the cytosol. Pyruvate dehydrogenase (dihydrolipoamide) reversible (EC 2.3.1.12), no gene assigned.

Phenylalanine metabolism
- H2 + O2 + Phenylacetyl-CoA → 1,2-Dihydroxy-1,2-dihydrophenylacetyl-CoA in the cytosol. Phenylacetyl-CoA oxygenase/reductase, encoded by WP_026415368.1 and WP_026415369.1 and WP_026415370.1 and WP_026415371.1 and WP_051468397.1.

Respiration
- ATP + Diphosphate → ADP + Inorganic triphosphate in the cytosol. Polyphosphate kinase, encoded by WP_026412740.1.

CoA Biosynthesis
- D-4'-Phosphopantothenate + ATP + L-Cysteine → N-((R)-4-Phosphopantothenoyl)-L-cysteine + AMP + H+ + Diphosphate in the cytosol. 4'-Phosphopantothenate:L-cysteine ligase (EC 6.3.2.5), encoded by WP_026411628.1.

Vitamin B6 metabolism
- O2 + Pyridoxine → Hydrogen peroxide + Pyridoxal in the cytosol. Pyridoxine oxidase (EC 1.4.3.5), encoded by WP_026415111.1.

Pyridoxine Metabolism
- 2 Hydrogen peroxide + Pyridoxamine → 2 H2O + Ammonium + 0.5 O2 + Pyridoxal in the cytosol. Pyridoxal oxidase (EC 1.4.3.5), encoded by WP_026415111.1.

Alternate Carbon source
- H2O + Raffinose → D-Fructose + Melibiose in the periplasm. Raffinose hydrolase (EC 3.2.1.26), no gene assigned.

Cofactor Metabolism
- Isochorismate + Succinic semialdehyde → 2-Succinyl-6-hydroxy-2,4-cyclohexadiene-1-carboxylate + Pyruvate in the cytosol. SHCHCS, encoded by WP_026416550.1.
- Fe2+ + Sirohydrochlorin 2 → 2 H+ + Siroheme in the cytosol. SHCHF2, encoded by WP_051468565.1.

Alanine, aspartate and glutamate metabolism
- Pyruvate + L-Serine ⇌ L-Alanine + Hydroxypyruvate in the cytosol. Serine-pyruvate aminotransferase (EC 2.6.1.51), no gene assigned.

Oxidoreduction of electron transfer metabolites
- H+ + NADPH + Succinyl-CoA ⇌ CoA + NADP+ + Succinic semialdehyde in the cytosol. Succinyl-coA reductase (NADPH) (EC 1.2.1.76), encoded by WP_026415188.1.

Lipopolysaccharide biosynthesis
- DTDP-L-rhamnose + NADP+ ⇌ DTDP-4-dehydro-6-deoxy-L-mannose + H+ + NADPH in the cytosol. DTDP-4-dehydrorhamnose reductase (EC 1.1.1.133), encoded by WP_026414386.1.

Cofactor and Prosthetic Group Metabolism
- Hydrogen peroxide + Reduced thioredoxin → 2 H2O + Oxidized thioredoxin in the cytosol. Hydrogen peroxide reductase (thioredoxin) (EC 1.11.1.16), encoded by (WP_026415676.1 and WP_026415920.1) or (WP_026415920.1 and WP_026416737.1) or (WP_026415920.1 and WP_084338626.1).

Xylan Metabolism
- 2 H2O + Xylotriose ⇌ 3 D-Xylose in the cytosol. Exo-xylosidase, encoded by WP_084336874.1.
- H2O + Xylobiose ⇌ 2 D-Xylose in the cytosol. Exo-xylosidase, encoded by WP_084336874.1.